Organism: Triticum dicoccoides

Inferred computationally, by protein orthology, from the curated rice pathway; names of forms and residue numbers follow that pathway's proteins.

Steps:

(1) ent-copalyl diphosphate synthase
Reaction: geranylgeranyl diphosphate => ent-copalyl diphosphate
Location: plastid stroma
Enzyme or catalyst: Homologues of ent-kaurene synthase [chloroplast], ent-copalyl diphosphate synthase activity (EC 5.5.1.13)
Where:
  geranylgeranyl diphosphate = 2-trans,6-trans,10-trans-geranylgeranyl diphosphate
  ent-copalyl diphosphate = 5beta,9alpha,10alpha-labda-8(20),13-dien-15-yl diphosphate
  Homologues of ent-kaurene synthase = any of TRIDC1AG013350, LOC119340453, LOC119333090, LOC119338716, LOC119331265, TRIDC1BG021090

Genes (6): LOC119331265, LOC119333090, LOC119338716, LOC119340453, TRIDC1AG013350, TRIDC1BG021090

These steps make up the pathway: Ent-kaurene biosynthesis
Plant Reactome R-TDI-1119348; GO: ent-kaurene biosynthetic process (GO:0033332)

Part of: Secondary metabolism